Organism: Dioscorea dumetorum
Source: MapMan bin assignment (PLAZA 5.0)

Genes assigned to this bin (2):
- DDU420G0008
- DDU440G0175

MapMan bin: Protein homeostasis > proteolysis > metallopeptidase activities > FtsH endopeptidase activities > FtsH mitochondrial protease complexes > FtsH3/10 matrix-AAA protease heterodimers > component prohibitin
Identifier: 19.4.5.8.1.2.2
Parent bin: Protein homeostasis > proteolysis > metallopeptidase activities > FtsH endopeptidase activities > FtsH mitochondrial protease complexes > FtsH3/10 matrix-AAA protease heterodimers
